Pathway: Teichoic acid biosynthesis - Pseudomonas multiresinivorans
KEGG pathway pmui00552
Organism: Pseudomonas multiresinivorans (Prokaryotes > Bacteria > other Gammaproteobacteria > Pseudomonas)
Genes are placed on KEGG's reference pathway by orthology. The organism may not use every step.
Class: Metabolism > Glycan biosynthesis and metabolism

## Reactions
di-trans,poly-cis-Undecaprenyl diphosphate => di-trans,poly-cis-Undecaprenyl phosphate. di-trans,poly-cis-Undecaprenyl diphosphate + H2O <=> di-trans,poly-cis-Undecaprenyl phosphate + Orthophosphate (R05627, EC 3.6.1.27). Catalysed by undecaprenyl-diphosphatase: G4G71_15120.
UDP-N-acetyl-alpha-D-glucosamine => UDP-2-acetamido-4-dehydro-2,6-dideoxyglucose. UDP-N-acetyl-alpha-D-glucosamine <=> UDP-2-acetamido-4-dehydro-2,6-dideoxyglucose + H2O (R10266, EC 4.2.1.135). Catalysed by UDP-N-acetylglucosamine 4,6-dehydratase: G4G71_20890.
